One subsystem of AGORA2 Lachnospiraceae nov ERR2221097, a genome-scale metabolic model of Lachnospiraceae nov ERR2221097, version 2.01: 5 reactions and 4 genes.
Reactions are grouped by the subsystem they have in other AGORA2 strains.

1. DCMP Deaminase, EC 3.5.4.12
   dCMP + H2O + H+ <-> dUMP + Ammonium  (cytoplasm)
   Genes: ERR2221097.contigs.RAST.CDS.532

2. Dihydropyrimidinase (5, 6-Dihydrouracil), EC 3.5.2.2
   5,6-dihydrouracil + H2O -> N-carbamoyl-beta-alaninate + H+  (cytoplasm)
   Genes: ERR2221097.contigs.RAST.CDS.1776

3. Dihydropyrimidinase (Dihydrothymine), EC 3.5.2.2
   5,6-dihydrothymine + H2O -> 3-Ureidoisobutyrate + H+  (cytoplasm)
   Genes: ERR2221097.contigs.RAST.CDS.1776

4. DUTP Diphosphatase, EC 3.6.1.-, 3.6.1.23, 3.6.1.9
   dUTP + H2O -> dUMP + H+ + Diphosphate  (cytoplasm)
   Genes: ERR2221097.contigs.RAST.CDS.622

5. P1,P4-Bis(5-nucleosyl)-tetraphosphate nucleotidohydrolase, EC 3.6.1.17
   H2O + P1,P4-Bis(5-uridyl) tetraphosphate; UppppU <-> 2 H+ + UMP + UTP  (cytoplasm)
   Genes: ERR2221097.contigs.RAST.CDS.496

Genes: ERR2221097.contigs.RAST.CDS.532, ERR2221097.contigs.RAST.CDS.1776, ERR2221097.contigs.RAST.CDS.622, ERR2221097.contigs.RAST.CDS.496

Subsystem: Pyrimidine catabolism